A KEGG organism pathway
Organism: Shewanella spartinae (Prokaryotes > Bacteria > other Gammaproteobacteria > Shewanella)
The steps and any description are KEGG's general ones. This genome's genes are matched to them by orthology.

## Reactions
- Phosphatidylcholine <=> Arachidonate. Phosphatidylcholine + H2O <=> 1-Acyl-sn-glycero-3-phosphocholine + Arachidonate (R01317, EC 3.1.1.4). Catalysed by phospholipase A1/A2: K0I31_03415.
- Leukotriene A4 => Leukotriene B4. Leukotriene A4 + H2O <=> Leukotriene B4 (R03057, EC 3.3.2.6). Catalysed by leukotriene-A4 hydrolase: K0I31_14270.

This pathway is Arachidonic acid metabolism - Shewanella spartinae.
KEGG pathway sspa00590
Class: Metabolism > Lipid metabolism
